Glycolysis in Thioalkalivibrio paradoxus ARh 1

Class: Carbohydrate degradation. Proteins placed by automatic annotation (unreviewed entries).

Sub-pathway: D-glyceraldehyde 3-phosphate and glycerone phosphate from D-glucose
Step 2 of 4: glucose-6-phosphate isomerase (EC 5.3.1.9). Genes: pgi (THITH_13600, W0DPE3)
  alpha-D-glucose 6-phosphate = beta-D-fructose 6-phosphate [RHEA:11816]
Step 3 of 4: diphosphate--fructose-6-phosphate 1-phosphotransferase (EC 2.7.1.90). Genes: pfp (THITH_01345, W0DES7), pfp (THITH_17325, W0DS16)
  beta-D-fructose 6-phosphate + diphosphate = beta-D-fructose 1,6-bisphosphate + phosphate + H(+) [RHEA:13613]
Step 4 of 4: fructose-bisphosphate aldolase (EC 4.1.2.13). Genes: THITH_15930 (W0DQI9)
  beta-D-fructose 1,6-bisphosphate = D-glyceraldehyde 3-phosphate + dihydroxyacetone phosphate [RHEA:14729]

Sub-pathway: D-glyceraldehyde 3-phosphate from glycerone phosphate
Step 1 of 1: triose-phosphate isomerase (EC 5.3.1.1). Genes: tpiA (THITH_13005, W0DPU6)
  D-glyceraldehyde 3-phosphate = dihydroxyacetone phosphate [RHEA:18585]

Sub-pathway: pyruvate from D-glyceraldehyde 3-phosphate
Step 2 of 5: phosphoglycerate kinase (EC 2.7.2.3). Genes: pgk (THITH_15940, W0DLQ1)
  (2R)-3-phosphoglycerate + ATP = (2R)-3-phospho-glyceroyl phosphate + ADP [RHEA:14801]
Step 3 of 5: phosphoglycerate mutase (2,3-diphosphoglycerate-dependent) (EC 5.4.2.11); phosphoglycerate mutase (2,3-diphosphoglycerate-independent) (EC 5.4.2.12). Genes: gpmI (THITH_00150, W0DE81)
  (2R)-2-phosphoglycerate = (2R)-3-phosphoglycerate [RHEA:15901]
Step 4 of 5: phosphopyruvate hydratase (EC 4.2.1.11). Genes: eno (THITH_07085, W0DMD8)
  (2R)-2-phosphoglycerate = phosphoenolpyruvate + H2O [RHEA:10164]
Step 5 of 5: pyruvate kinase (EC 2.7.1.40). Genes: THITH_15935 (W0DRA9)
  pyruvate + ATP = phosphoenolpyruvate + ADP + H(+) [RHEA:18157]

Not placed at a step:
Other members. Genes: THITH_11645 (W0DPK6)
